A KEGG organism pathway
Organism: Thermoflexus hugenholtzii (Prokaryotes > Bacteria > Chloroflexota > Thermoflexus)
Projected from a reference pathway through KEGG orthologs, so not all of it need apply to this organism.
Only part of this genome's gene assignments is listed here.

## Reactions
- Glycerol => sn-Glycerol 3-phosphate. ATP + Glycerol <=> ADP + sn-Glycerol 3-phosphate (R00847, EC 2.7.1.30). Catalysed by glycerol kinase: glpK (KNN16_13505).
- 1,2-Diacyl-sn-glycerol => Phosphatidate. ATP + 1,2-Diacyl-sn-glycerol <=> ADP + Phosphatidate (R02240, EC 2.7.1.107). Catalysed by diacylglycerol kinase (ATP): KNN16_09740.
- Glycerone => Glycerone phosphate. Phosphoenolpyruvate + Glycerone <=> Pyruvate + Glycerone phosphate (R01012, EC 2.7.1.121). Catalysed by phosphoenolpyruvate---glycerone phosphotransferase subunit DhaK: dhaK (KNN16_13495); phosphoenolpyruvate---glycerone phosphotransferase subunit DhaL: dhaL (KNN16_13500); phosphoenolpyruvate---glycerone phosphotransferase subunit DhaM: dhaM (KNN16_13540).
- Acyl-[acyl-carrier protein] => Acyl phosphate. Acyl-[acyl-carrier protein] + Orthophosphate <=> Acyl phosphate + Acyl-carrier protein (R12240, EC 2.3.1.274). Catalysed by phosphate acyltransferase: plsX (KNN16_14330).

This pathway is Glycerolipid metabolism - Thermoflexus hugenholtzii.
KEGG pathway thug00561
Class: Metabolism > Lipid metabolism
